Organism: Marinilabilia salmonicolor. Proteins placed by automatic annotation (unreviewed entries).

Sub-pathway: 2-hydroxy-3-oxobutyl phosphate from D-ribulose 5-phosphate
Step 1 of 1: 3,4-dihydroxy-2-butanone-4-phosphate synthase (EC 4.1.99.12); GTP cyclohydrolase II (EC 3.5.4.25). Genes: ribBA (DFO77_13216, A0A2T0XAI9)
  D-ribulose 5-phosphate = (2S)-2-hydroxy-3-oxobutyl phosphate + formate + H(+) [RHEA:18457]
  GTP + 4 H2O = 2,5-diamino-6-hydroxy-4-(5-phosphoribosylamino)-pyrimidine + formate + 2 phosphate + 3 H(+) [RHEA:23704]

Sub-pathway: 5-amino-6-(D-ribitylamino)uracil from GTP
Step 2 of 4: diaminohydroxyphosphoribosylaminopyrimidine deaminase (EC 3.5.4.26); 5-amino-6-(5-phosphoribosylamino)uracil reductase (EC 1.1.1.193). Genes: DFO77_10196 (A0A368VDF4)
  2,5-diamino-6-hydroxy-4-(5-phosphoribosylamino)-pyrimidine + H2O + H(+) = 5-amino-6-(5-phospho-D-ribosylamino)uracil + NH4(+) [RHEA:21868]
  5-amino-6-(5-phospho-D-ribitylamino)uracil + NADP(+) = 5-amino-6-(5-phospho-D-ribosylamino)uracil + NADPH + H(+) [RHEA:17845]

Sub-pathway: riboflavin from 2-hydroxy-3-oxobutyl phosphate and 5-amino-6-(D-ribitylamino)uracil
Step 1 of 2: 6,7-dimethyl-8-ribityllumazine synthase (EC 2.5.1.78). Genes: ribH (DFO77_12322, A0A2T0X4H7)
  (2S)-2-hydroxy-3-oxobutyl phosphate + 5-amino-6-(D-ribitylamino)uracil = 6,7-dimethyl-8-(1-D-ribityl)lumazine + phosphate + 2 H2O + H(+) [RHEA:26152]

Pathway: riboflavin biosynthesis (cofactor biosynthesis) in Marinilabilia salmonicolor.
